L-tryptophan biosynthesis in Saccharomonospora marina XMU15

Class: Amino-acid biosynthesis. Proteins placed by automatic annotation (unreviewed entries).

Sub-pathway: L-tryptophan from chorismate
Step 1 of 5: anthranilate synthase (EC 4.1.3.27). Genes: trpE (SacmaDRAFT_3844, H5X1X8)
  chorismate + L-glutamine = anthranilate + pyruvate + L-glutamate + H(+) [RHEA:21732]
Step 2 of 5: anthranilate phosphoribosyltransferase (EC 2.4.2.18). Genes: trpD (SacmaDRAFT_1469, H5X1F4)
  N-(5-phospho-beta-D-ribosyl)anthranilate + diphosphate = 5-phospho-alpha-D-ribose 1-diphosphate + anthranilate [RHEA:11768]
Step 4 of 5: indole-3-glycerol-phosphate synthase (EC 4.1.1.48). Genes: trpC (SacmaDRAFT_3842, H5X1X6)
  1-(2-carboxyphenylamino)-1-deoxy-D-ribulose 5-phosphate + H(+) = (1S,2R)-1-C-(indol-3-yl)glycerol 3-phosphate + CO2 + H2O [RHEA:23476]
Step 5 of 5: tryptophan synthase (EC 4.2.1.20). Genes: trpB (SacmaDRAFT_1244, H5WYD5), trpA (SacmaDRAFT_3840, H5X1X4), trpB (SacmaDRAFT_3841, H5X1X5)
  (1S,2R)-1-C-(indol-3-yl)glycerol 3-phosphate + L-serine = D-glyceraldehyde 3-phosphate + L-tryptophan + H2O [RHEA:10532]
